EMBL GEMs Prevotella scopos JCM 17725 W2052: Transport, extracellular
Organism: Prevotella scopos JCM 17725 W2052
41 reactions and 11 genes.
The model file names no subsystems; reactions are grouped by the subsystem or pathway that their identifiers have in BiGG, VMH, KEGG or MetaCyc, so a group may be only a fragment of its pathway.

1. Acetaldehyde reversible transport
   Acetaldehyde [extracellular space] <-> Acetaldehyde [cytosol]
   Genes: none (spontaneous)

2. L alanine reversible transport via proton symport
   L-Alanine [extracellular space] + H+ [extracellular space] <-> L-Alanine [cytosol] + H+ [cytosol]
   Genes: WP_025839588.1 or WP_025839815.1

3. Alanine-Sodium symporter
   L-Alanine [extracellular space] + Sodium [extracellular space] -> L-Alanine [cytosol] + Sodium [cytosol]
   Genes: WP_025839815.1

4. D arabinose reversible transport
   D Arabinose [extracellular space] <-> D Arabinose [cytosol]

5. ARGtiDF
   L-Arginine [extracellular space] <-> L-Arginine [cytosol]

6. Aspartate transport via proton symport (2 H)
   L-Aspartate [extracellular space] + 2 H+ [extracellular space] -> L-Aspartate [cytosol] + 2 H+ [cytosol]
   Genes: WP_025838198.1

7. Benzoate transport (diffusion)
   Benzoate [extracellular space] <-> Benzoate [cytosol]
   Genes: none (spontaneous)

8. Choline transport via proton symport
   Choline [extracellular space] + H+ [extracellular space] <-> Choline [cytosol] + H+ [cytosol]

9. CO2 transporter via diffusion
   CO2 [extracellular space] <-> CO2 [cytosol]
   Genes: none (spontaneous)

10. Deoxyadenosine transport in via proton symport
   Deoxyadenosine [extracellular space] + H+ [extracellular space] -> Deoxyadenosine [cytosol] + H+ [cytosol]
   Genes: WP_025836527.1

11. Deoxycytidine transport in via proton symport
   Deoxycytidine [extracellular space] + H+ [extracellular space] -> Deoxycytidine [cytosol] + H+ [cytosol]
   Genes: WP_025836527.1

12. Deoxyguanosine transport in via proton symport
   Deoxyguanosine [extracellular space] + H+ [extracellular space] -> Deoxyguanosine [cytosol] + H+ [cytosol]
   Genes: WP_025836527.1

13. Deoxyinosine transport in via proton symport
   Deoxyinosine [extracellular space] + H+ [extracellular space] -> Deoxyinosine [cytosol] + H+ [cytosol]
   Genes: WP_025836527.1

14. Deoxyribose transport via ABC system
   ATP [cytosol] + H2O [cytosol] + Deoxyribose [extracellular space] -> ADP [cytosol] + H+ [cytosol] + Phosphate [cytosol] + Deoxyribose [cytosol]

15. Deoxyuridine transport in via proton symport
   Deoxyuridine [extracellular space] + H+ [extracellular space] -> Deoxyuridine [cytosol] + H+ [cytosol]
   Genes: WP_025836527.1

16. Ethanolamine transport via diffusion  extracellular
   Ethanolamine [extracellular space] <-> Ethanolamine [cytosol]

17. L-fucose transport via proton symport
   L-Fucose [extracellular space] + H+ [extracellular space] <-> L-Fucose [cytosol] + H+ [cytosol]
   Genes: WP_065367927.1

18. Fumarate transport via proton symport (2 H)
   Fumarate [extracellular space] + 2 H+ [extracellular space] -> Fumarate [cytosol] + 2 H+ [cytosol]
   Genes: WP_025838198.1

19. D-glucose transport in via proton symport
   D-Glucose [extracellular space] + H+ [extracellular space] -> D-Glucose [cytosol] + H+ [cytosol]
   Genes: WP_025836656.1

20. Glycolate transport via proton symport, reversible
   Glycolate [extracellular space] + H+ [extracellular space] <-> Glycolate [cytosol] + H+ [cytosol]

21. Glycine reversible transport via proton symport
   Glycine [extracellular space] + H+ [extracellular space] <-> Glycine [cytosol] + H+ [cytosol]
   Genes: WP_025839815.1

22. Guanosine transport in via proton symport
   Guanosine [extracellular space] + H+ [extracellular space] -> Guanosine [cytosol] + H+ [cytosol]
   Genes: WP_025836527.1

23. H2O transport via diffusion
   H2O [extracellular space] <-> H2O [cytosol]
   Genes: none (spontaneous)

24. H2St
   Hydrogen sulfide [extracellular space] <-> Hydrogen sulfide [cytosol]
   Genes: none (spontaneous)

25. Indole transport via proton symport, reversible
   H+ [extracellular space] + Indole [extracellular space] <-> H+ [cytosol] + Indole [cytosol]

26. Potassium reversible transport  via proton symport
   H+ [extracellular space] + Potassium [extracellular space] -> H+ [cytosol] + Potassium [cytosol]
   Genes: WP_065367753.1

27. Lactose transport via proton symport
   H+ [extracellular space] + Lactose [extracellular space] <-> H+ [cytosol] + Lactose [cytosol]

28. Malate transport via proton symport (2 H)
   2 H+ [extracellular space] + L-Malate [extracellular space] -> 2 H+ [cytosol] + L-Malate [cytosol]
   Genes: WP_025838198.1

29. Melibiose transport in via symport
   H+ [extracellular space] + Melibiose [extracellular space] -> H+ [cytosol] + Melibiose [cytosol]

30. Methanol diffusion
   Methanol [extracellular space] <-> Methanol [cytosol]

31. Sodium proton antiporter  HNA is 11
   Sodium [cytosol] + H+ [extracellular space] -> H+ [cytosol] + Sodium [extracellular space]
   Genes: WP_025837604.1 or WP_065367937.1

32. Ammonia reversible transport
   Ammonium [extracellular space] <-> Ammonium [cytosol]
   Genes: none (spontaneous)

33. NO transport (diffusion)
   Nitric oxide [extracellular space] <-> Nitric oxide [cytosol]

34. O2 transport  diffusion
   O2 [extracellular space] <-> O2 [cytosol]
   Genes: none (spontaneous)

35. Phosphate reversible transport via symport
   H+ [extracellular space] + Phosphate [extracellular space] <-> H+ [cytosol] + Phosphate [cytosol]
   Genes: WP_065367899.1

36. Spermidine transport out via proton antiport
   Spermidine [cytosol] + H+ [extracellular space] -> H+ [cytosol] + Spermidine [extracellular space]

37. Succinate transport via proton symport (2 H)
   2 H+ [extracellular space] + Succinate [extracellular space] -> 2 H+ [cytosol] + Succinate [cytosol]
   Genes: WP_025838198.1

38. Succinate transport via proton symport
   H+ [extracellular space] + Succinate [extracellular space] <-> H+ [cytosol] + Succinate [cytosol]

39. Uracil transport via facilated diffusion
   Uracil [extracellular space] <-> Uracil [cytosol]
   Genes: WP_065367897.1

40. Uridine transport in via proton symport
   H+ [extracellular space] + Uridine [extracellular space] -> H+ [cytosol] + Uridine [cytosol]
   Genes: WP_025836527.1

41. Xanthosine transport in via proton symport
   H+ [extracellular space] + Xanthosine [extracellular space] <-> H+ [cytosol] + Xanthosine [cytosol]
   Genes: WP_025836527.1

Genes: WP_025839588.1, WP_025839815.1, WP_025838198.1, WP_025836527.1, WP_065367927.1, WP_025836656.1, WP_065367753.1, WP_025837604.1, WP_065367937.1, WP_065367899.1, WP_065367897.1